Pathway: Homologous recombination - Clostridium beijerinckii NCIMB 8052
KEGG pathway cbe03440
Organism: Clostridium beijerinckii NCIMB 8052 (Prokaryotes > Bacteria > Clostridia > Clostridium)
Genes are placed on KEGG's reference pathway by orthology. The organism may not use every step.
Class: Genetic Information Processing > Replication and repair

Homologous recombination (HR) is essential for the accurate repair of DNA double-strand breaks (DSBs), potentially lethal lesions. HR takes place in the late S-G2 phase of the cell cycle and involves the generation of a single-stranded region of DNA, followed by strand invasion, formation of a Holliday junction, DNA synthesis using the intact strand as a template, branch migration and resolution. It is investigated that RecA/Rad51 family proteins play a central role. The breast cancer susceptibility protein Brca2 and the RecQ helicase BLM (Bloom syndrome mutated) are tumor suppressors that maintain genome integrity, at least in part, through HR.

## Genes
Cbei_4321: single-stranded-DNA-specific exonuclease RecJ [K07462; EC 3.1.-.-]
Cbei_4878: single-strand binding protein [K03111]
Cbei_5085: single-strand binding protein [K03111]
Cbei_0004: DNA replication and repair protein RecF [K03629]
Cbei_0846: DNA repair protein RecO [K03584]
Cbei_4949: recombination protein RecR [K06187]
Cbei_1216: recA protein [K03553]
Cbei_0801: DNA polymerase I [K02335; EC 2.7.7.7]
Cbei_1530: Holliday junction DNA helicase RuvA [K03550]
Cbei_1531: Holliday junction DNA helicase RuvB [K03551; EC 5.6.2.4]
Cbei_1158: ATP-dependent DNA helicase RecG [K03655; EC 5.6.2.4]
Cbei_0429: helicase, RecD/TraA family [K03581; EC 3.1.11.5]
Cbei_4853: DNA polymerase III, alpha subunit [K02337; EC 2.7.7.7]
Cbei_3203: DNA polymerase III, alpha subunit [K03763; EC 2.7.7.7]
Cbei_0002: DNA polymerase III, beta subunit [K02338; EC 2.7.7.7]
Cbei_4951: DNA polymerase III, subunits gamma and tau [K02343; EC 2.7.7.7]
Cbei_0820: DNA polymerase III, delta subunit [K02340; EC 2.7.7.7]
Cbei_0115: DNA polymerase III delta' subunit [K02341; EC 2.7.7.7]
Cbei_1013: Exonuclease, RNase T and DNA polymerase III [K02342; EC 2.7.7.7]
Cbei_1144: primosomal protein N' [K04066; EC 5.6.2.4]
